Lipopolysaccharide biosynthesis in Polynucleobacter campilacus

Class: Bacterial outer membrane biogenesis. Proteins placed by automatic annotation (unreviewed entries).

Member: 3-deoxy-8-phosphooctulonate synthase (EC 2.5.1.55). Genes: kdsA (CBI31_09220, A0A254PUD2)
  D-arabinose 5-phosphate + phosphoenolpyruvate + H2O = 3-deoxy-alpha-D-manno-2-octulosonate-8-phosphate + phosphate [RHEA:14053]
